irbesartan pharmacodynamics pathway
Rattus rattus, Rat Genome Database Pathway Ontology annotations

The pathway of irbesartan-target interaction and of the biochemical or physiological responses to drug. The drug is an antagonist of the angiotensin II receptor type 1. Genetic variations can cause differences in the response of the organism to the drug.

Identifier: PW:0001984
Parent terms: is a irbesartan drug pathway
Evidence codes: ISO sequence orthology

Genes annotated directly (3):
- Agt (angiotensinogen): ISO from SMPDB
- Agtr1 (angiotensin II receptor type 1): ISO from SMPDB
- Ren (renin): ISO from SMPDB
